Adenosylcobalamin biosynthesis in Pseudothauera nasutitermitis

Class: Cofactor biosynthesis. Proteins placed by automatic annotation (unreviewed entries).

Sub-pathway: adenosylcobalamin from cob(II)yrinate a,c-diamide
Step 2 of 7: corrinoid adenosyltransferase (EC 2.5.1.17). Genes: cobO (E6C76_11265, A0A4S4AZ56)
  2 cob(II)alamin + reduced [electron-transfer flavoprotein] + 2 ATP = 2 adenosylcob(III)alamin + 2 triphosphate + oxidized [electron-transfer flavoprotein] + 3 H(+) [RHEA:28671]
  2 cob(II)yrinate a,c diamide + reduced [electron-transfer flavoprotein] + 2 ATP = 2 adenosylcob(III)yrinate a,c-diamide + 2 triphosphate + oxidized [electron-transfer flavoprotein] + 3 H(+) [RHEA:11528]
Step 5 of 7: adenosylcobinamide-phosphate guanylyltransferase (EC 2.7.7.62); adenosylcobinamide kinase (EC 2.7.1.156). Genes: cobU (E6C76_18110, A0A4S4AUG4)
  adenosylcob(III)inamide phosphate + GTP + H(+) = adenosylcob(III)inamide-GDP + diphosphate [RHEA:22712]
  adenosylcob(III)inamide + ATP = adenosylcob(III)inamide phosphate + ADP + H(+) [RHEA:15769]
  adenosylcob(III)inamide + GTP = adenosylcob(III)inamide phosphate + GDP + H(+) [RHEA:15765]
Step 7 of 7: adenosylcobinamide-GDP ribazoletransferase (EC 2.7.8.26). Genes: cobS (E6C76_18090, A0A4S4ATC3)
  alpha-ribazole + adenosylcob(III)inamide-GDP = adenosylcob(III)alamin + GMP + H(+) [RHEA:16049]
  alpha-ribazole 5'-phosphate + adenosylcob(III)inamide-GDP = adenosylcob(III)alamin 5'-phosphate + GMP + H(+) [RHEA:23560]

Not placed at a step:
Member: threonine-phosphate decarboxylase (EC 4.1.1.81). Genes: E6C76_15615 (A0A4V3WBP0)
  O-phospho-L-threonine + H(+) = (R)-1-aminopropan-2-yl phosphate + CO2 [RHEA:11492]
Other members. Genes: cobQ (E6C76_15605, A0A4S4AVF7), cobD (E6C76_15610, A0A4S4AZE0), cobD (E6C76_06510, A0A4S4B692)
